Organism: Schrenkiella parvula
Source: MapMan bin assignment (PLAZA 5.0)

Genes assigned to this bin (5):
Sp7g34510, Sp2g30080, Sp4g22110, Sp1g17180, Sp2g30060

MapMan bin: Protein homeostasis > ubiquitin-proteasome system > ubiquitin-fold protein conjugation > ubiquitin conjugation (ubiquitylation) > ubiquitin receptor regulatory protein (DA1)
Identifier: 19.2.2.1.6
Parent bin: Protein homeostasis > ubiquitin-proteasome system > ubiquitin-fold protein conjugation > ubiquitin conjugation (ubiquitylation)
